# Teichoic acid biosynthesis - Longicatena caecimuris
KEGG pathway lcg00552
Organism: Longicatena caecimuris (Prokaryotes > Bacteria > other Bacillota > Longicatena)
Derived from the reference map by orthology, which does not show that the pathway is active here.
Class: Metabolism > Glycan biosynthesis and metabolism

Reactions
- CDP-choline + (FucNAc4N)1 (GalNAc)2 (Glc)1 (Rib-ol)1 (P)1 (PP-Und)1 => (Cho)1 (FucNAc4N)1 (GalNAc)2 (Glc)1 (Rib-ol)1 (P)2 (PP-Und)1. CDP-choline + G13199 <=> CMP + G13200 (R12821, EC 2.7.8.-). Catalysed by lipopolysaccharide cholinephosphotransferase: licD1 (L3BBH23_06120).
- di-trans,poly-cis-Undecaprenyl diphosphate => di-trans,poly-cis-Undecaprenyl phosphate. di-trans,poly-cis-Undecaprenyl diphosphate + H2O <=> di-trans,poly-cis-Undecaprenyl phosphate + Orthophosphate (R05627, EC 3.6.1.27). Catalysed by undecaprenyl-diphosphatase: uppP1 (L3BBH23_20230).
- UDP-N-acetyl-D-glucosamine + di-trans,poly-cis-Undecaprenyl phosphate => N-Acetyl-alpha-D-glucosaminyl-diphospho-ditrans,octacis-undecaprenol. UDP-N-acetyl-D-glucosamine + di-trans,poly-cis-Undecaprenyl phosphate <=> N-Acetyl-alpha-D-glucosaminyl-diphospho-ditrans,octacis-undecaprenol + UMP (R12859, EC 2.7.8.33). Catalysed by UDP-GlcNAc:undecaprenyl-phosphate/decaprenyl-phosphate GlcNAc-1-phosphate transferase: L3BBH23_00950.
- CDP-ribitol + Und-PP-GlcNAc-ManNAc-GroP-RboP => PolyRboP-WTA. n CDP-ribitol + Und-PP-GlcNAc-ManNAc-GroP-RboP <=> n CMP + PolyRboP-WTA (R12865, EC 2.7.8.47). Catalysed by CDP-ribitol ribitolphosphotransferase / teichoic acid ribitol-phosphate polymerase: L3BBH23_26570.
- (GlcNAc)1 (Gro)2 (ManNAc)1 (P)2 (PP-Und)1 + CDP-ribitol => (GlcNAc)1 (Gro)2 (ManNAc)1 (Rib-ol)1 (*)1 (P)3 (PP-Und)1. n CDP-ribitol + G13172 <=> n CMP + G13173 (R12869, EC 2.7.8.14). Catalysed by CDP-ribitol ribitolphosphotransferase / teichoic acid ribitol-phosphate polymerase: L3BBH23_26570.
- UDP-D-glucose + 1,2-Diacyl-sn-glycerol => alpha-Glc-DAG. UDP-D-glucose + 1,2-Diacyl-sn-glycerol <=> UDP + alpha-Glc-DAG (R12902, EC 2.4.1.337). Catalysed by 1,2-diacylglycerol 3-alpha-glucosyltransferase: L3BBH23_18910.
- UDP-D-galactose + alpha-Glc-DAG => GalGlc-DAG. UDP-D-galactose + alpha-Glc-DAG <=> UDP + GalGlc-DAG (R12903, EC 2.4.1.-). Catalysed by 1,2-diacylglycerol-3-alpha-glucose alpha-1,2-galactosyltransferase: L3BBH23_18930.

Other genes on the map
- cpsA_2 (L3BBH23_22870): LytR family transcriptional regulator [K01005; EC 2.7.8.-]
- cpsA_3 (L3BBH23_28340): LytR family transcriptional regulator [K01005; EC 2.7.8.-]
- cpsA_1 (L3BBH23_06810): LytR family transcriptional regulator [K01005; EC 2.7.8.-]
